Target: Chchd7
Organism: Mus musculus (translated from human by orthology)
Evidence: text mining, prediction, high-throughput screens or automatic expansion of pathway diagrams; not curated as such by hand
Identifier: Q8K2Q5
Protein name: Coiled-coil-helix-coiled-coil-helix domain-containing protein 7

Text-mined or predicted regulation:
1. Transcription factors without a cited paper, each regulates transcription of Chchd7: Cebpa, Ctcf, E2f1, Egr1, Fos, Sox2, Spi1, Stat1, Tp53 [PAZAR, DoRothEA confidence D]